A KEGG organism pathway
Organism: Parasalinivibrio latis (Prokaryotes > Bacteria > other Gammaproteobacteria > Parasalinivibrio)
Projected from a reference pathway through KEGG orthologs, so not all of it need apply to this organism.
Only part of this genome's gene assignments is listed here.

Reaction sequence 1 (genes listed for only part of it):
(1) Palmitoyl-CoA => trans-Hexadec-2-enoyl-CoA. Palmitoyl-CoA + FAD <=> trans-Hexadec-2-enoyl-CoA + FADH2 (R01279, EC 1.3.99.-). Catalysed by acyl-CoA dehydrogenase: fadE (NF212_13500).
(2) trans-Hexadec-2-enoyl-CoA <=> (S)-3-Hydroxyhexadecanoyl-CoA. (S)-3-Hydroxyhexadecanoyl-CoA <=> trans-Hexadec-2-enoyl-CoA + H2O (R04738, EC 4.2.1.17). Catalysed by 3-hydroxyacyl-CoA dehydrogenase / enoyl-CoA hydratase / 3-hydroxybutyryl-CoA epimerase: fadJ (NF212_12905); 3-hydroxyacyl-CoA dehydrogenase / enoyl-CoA hydratase / 3-hydroxybutyryl-CoA epimerase / enoyl-CoA isomerase: fadB (NF212_00070).
(3) (S)-3-Hydroxyhexadecanoyl-CoA <=> 3-Oxopalmitoyl-CoA. (S)-3-Hydroxyhexadecanoyl-CoA + NAD+ <=> 3-Oxopalmitoyl-CoA + NADH + H+ (R04737, EC 1.1.1.35). Catalysed by 3-hydroxyacyl-CoA dehydrogenase / enoyl-CoA hydratase / 3-hydroxybutyryl-CoA epimerase: fadJ; 3-hydroxyacyl-CoA dehydrogenase / enoyl-CoA hydratase / 3-hydroxybutyryl-CoA epimerase / enoyl-CoA isomerase: fadB.
(4) 3-Oxopalmitoyl-CoA <=> Tetradecanoyl-CoA + Acetyl-CoA. Tetradecanoyl-CoA + Acetyl-CoA <=> CoA + 3-Oxopalmitoyl-CoA (R03991, EC 2.3.1.16). Catalysed by acetyl-CoA acyltransferase: fadA (NF212_00065), fadI (NF212_12910).
(5) Tetradecanoyl-CoA => trans-Tetradec-2-enoyl-CoA. Tetradecanoyl-CoA + FAD <=> trans-Tetradec-2-enoyl-CoA + FADH2 (R03990, EC 1.3.99.-). Catalysed by acyl-CoA dehydrogenase: fadE.
(6) trans-Tetradec-2-enoyl-CoA <=> (S)-3-Hydroxytetradecanoyl-CoA. (S)-3-Hydroxytetradecanoyl-CoA <=> trans-Tetradec-2-enoyl-CoA + H2O (R04740, EC 4.2.1.17). Catalysed by 3-hydroxyacyl-CoA dehydrogenase / enoyl-CoA hydratase / 3-hydroxybutyryl-CoA epimerase: fadJ; 3-hydroxyacyl-CoA dehydrogenase / enoyl-CoA hydratase / 3-hydroxybutyryl-CoA epimerase / enoyl-CoA isomerase: fadB.
(7) (S)-3-Hydroxytetradecanoyl-CoA <=> 3-Oxotetradecanoyl-CoA. (S)-3-Hydroxytetradecanoyl-CoA + NAD+ <=> 3-Oxotetradecanoyl-CoA + NADH (R04739, EC 1.1.1.35). Catalysed by 3-hydroxyacyl-CoA dehydrogenase / enoyl-CoA hydratase / 3-hydroxybutyryl-CoA epimerase: fadJ; 3-hydroxyacyl-CoA dehydrogenase / enoyl-CoA hydratase / 3-hydroxybutyryl-CoA epimerase / enoyl-CoA isomerase: fadB.
(8) 3-Oxotetradecanoyl-CoA <=> Lauroyl-CoA + Acetyl-CoA. Lauroyl-CoA + Acetyl-CoA <=> CoA + 3-Oxotetradecanoyl-CoA (R03858, EC 2.3.1.16). Catalysed by acetyl-CoA acyltransferase: fadA, fadI.
(9) Lauroyl-CoA => 2-trans-Dodecenoyl-CoA. Lauroyl-CoA + FAD <=> 2-trans-Dodecenoyl-CoA + FADH2 (R03857, EC 1.3.99.-). Catalysed by acyl-CoA dehydrogenase: fadE.
(10) 2-trans-Dodecenoyl-CoA <=> (S)-3-Hydroxydodecanoyl-CoA. (S)-3-Hydroxydodecanoyl-CoA <=> 2-trans-Dodecenoyl-CoA + H2O (R04170, EC 4.2.1.17). Catalysed by 3-hydroxyacyl-CoA dehydrogenase / enoyl-CoA hydratase / 3-hydroxybutyryl-CoA epimerase: fadJ; 3-hydroxyacyl-CoA dehydrogenase / enoyl-CoA hydratase / 3-hydroxybutyryl-CoA epimerase / enoyl-CoA isomerase: fadB.
(11) (S)-3-Hydroxydodecanoyl-CoA <=> 3-Oxododecanoyl-CoA. (S)-3-Hydroxydodecanoyl-CoA + NAD+ <=> 3-Oxododecanoyl-CoA + NADH + H+ (R04741, EC 1.1.1.35). Catalysed by 3-hydroxyacyl-CoA dehydrogenase / enoyl-CoA hydratase / 3-hydroxybutyryl-CoA epimerase: fadJ; 3-hydroxyacyl-CoA dehydrogenase / enoyl-CoA hydratase / 3-hydroxybutyryl-CoA epimerase / enoyl-CoA isomerase: fadB.
(12) 3-Oxododecanoyl-CoA <=> Decanoyl-CoA + Acetyl-CoA. Decanoyl-CoA + Acetyl-CoA <=> CoA + 3-Oxododecanoyl-CoA (R04742, EC 2.3.1.16). Catalysed by acetyl-CoA acyltransferase: fadA, fadI.
(13) Decanoyl-CoA => trans-Dec-2-enoyl-CoA. Decanoyl-CoA + FAD <=> trans-Dec-2-enoyl-CoA + FADH2 (R04754, EC 1.3.99.-). Catalysed by acyl-CoA dehydrogenase: fadE.
(14) trans-Dec-2-enoyl-CoA <=> (S)-Hydroxydecanoyl-CoA. (S)-Hydroxydecanoyl-CoA <=> trans-Dec-2-enoyl-CoA + H2O (R04744, EC 4.2.1.17). Catalysed by 3-hydroxyacyl-CoA dehydrogenase / enoyl-CoA hydratase / 3-hydroxybutyryl-CoA epimerase: fadJ; 3-hydroxyacyl-CoA dehydrogenase / enoyl-CoA hydratase / 3-hydroxybutyryl-CoA epimerase / enoyl-CoA isomerase: fadB.
(15) (S)-Hydroxydecanoyl-CoA <=> 3-Oxodecanoyl-CoA. Reaction R04743.
(16) 3-Oxodecanoyl-CoA <=> Octanoyl-CoA + Acetyl-CoA. Octanoyl-CoA + Acetyl-CoA <=> CoA + 3-Oxodecanoyl-CoA (R03778, EC 2.3.1.16). Catalysed by acetyl-CoA acyltransferase: fadA, fadI.
(17) Octanoyl-CoA => trans-Oct-2-enoyl-CoA. Octanoyl-CoA + FAD <=> trans-Oct-2-enoyl-CoA + FADH2 (R03777, EC 1.3.99.-). Catalysed by acyl-CoA dehydrogenase: fadE.
(18) trans-Oct-2-enoyl-CoA <=> (S)-3-Hydroxyoctanoyl-CoA. (S)-3-Hydroxyoctanoyl-CoA <=> trans-Oct-2-enoyl-CoA + H2O (R04746, EC 4.2.1.17). Catalysed by 3-hydroxyacyl-CoA dehydrogenase / enoyl-CoA hydratase / 3-hydroxybutyryl-CoA epimerase: fadJ; 3-hydroxyacyl-CoA dehydrogenase / enoyl-CoA hydratase / 3-hydroxybutyryl-CoA epimerase / enoyl-CoA isomerase: fadB.
(19) (S)-3-Hydroxyoctanoyl-CoA <=> 3-Oxooctanoyl-CoA. (S)-3-Hydroxyoctanoyl-CoA + NAD+ <=> 3-Oxooctanoyl-CoA + NADH + H+ (R04745, EC 1.1.1.35). Catalysed by 3-hydroxyacyl-CoA dehydrogenase / enoyl-CoA hydratase / 3-hydroxybutyryl-CoA epimerase: fadJ; 3-hydroxyacyl-CoA dehydrogenase / enoyl-CoA hydratase / 3-hydroxybutyryl-CoA epimerase / enoyl-CoA isomerase: fadB.
(20) 3-Oxooctanoyl-CoA <=> Hexanoyl-CoA + Acetyl-CoA. Hexanoyl-CoA + Acetyl-CoA <=> CoA + 3-Oxooctanoyl-CoA (R04747, EC 2.3.1.16). Catalysed by acetyl-CoA acyltransferase: fadA, fadI.
(21) Hexanoyl-CoA => trans-Hex-2-enoyl-CoA. Hexanoyl-CoA + FAD <=> trans-Hex-2-enoyl-CoA + FADH2 (R04751, EC 1.3.99.-). Catalysed by acyl-CoA dehydrogenase: fadE.
(22) trans-Hex-2-enoyl-CoA <=> (S)-Hydroxyhexanoyl-CoA. (S)-Hydroxyhexanoyl-CoA <=> trans-Hex-2-enoyl-CoA + H2O (R04749, EC 4.2.1.17). Catalysed by 3-hydroxyacyl-CoA dehydrogenase / enoyl-CoA hydratase / 3-hydroxybutyryl-CoA epimerase: fadJ; 3-hydroxyacyl-CoA dehydrogenase / enoyl-CoA hydratase / 3-hydroxybutyryl-CoA epimerase / enoyl-CoA isomerase: fadB.
(23) (S)-Hydroxyhexanoyl-CoA <=> 3-Oxohexanoyl-CoA. (S)-Hydroxyhexanoyl-CoA + NAD+ <=> 3-Oxohexanoyl-CoA + NADH + H+ (R04748, EC 1.1.1.35). Catalysed by 3-hydroxyacyl-CoA dehydrogenase / enoyl-CoA hydratase / 3-hydroxybutyryl-CoA epimerase: fadJ; 3-hydroxyacyl-CoA dehydrogenase / enoyl-CoA hydratase / 3-hydroxybutyryl-CoA epimerase / enoyl-CoA isomerase: fadB.
(24) 3-Oxohexanoyl-CoA <=> Butanoyl-CoA + Acetyl-CoA. Acetyl-CoA + Butanoyl-CoA <=> CoA + 3-Oxohexanoyl-CoA (R01177, EC 2.3.1.16, 2.3.1.9). Catalysed by acetyl-CoA C-acetyltransferase: NF212_13815; acetyl-CoA acyltransferase: fadA, fadI.
(25) Butanoyl-CoA => Crotonoyl-CoA. Butanoyl-CoA + FAD <=> FADH2 + Crotonoyl-CoA (R01175, EC 1.3.99.-). Catalysed by acyl-CoA dehydrogenase: fadE.
(26) Crotonoyl-CoA <=> (S)-3-Hydroxybutanoyl-CoA. (S)-3-Hydroxybutanoyl-CoA <=> Crotonoyl-CoA + H2O (R03026, EC 4.2.1.17). Catalysed by 3-hydroxyacyl-CoA dehydrogenase / enoyl-CoA hydratase / 3-hydroxybutyryl-CoA epimerase: fadJ; 3-hydroxyacyl-CoA dehydrogenase / enoyl-CoA hydratase / 3-hydroxybutyryl-CoA epimerase / enoyl-CoA isomerase: fadB.
(27) (S)-3-Hydroxybutanoyl-CoA <=> Acetoacetyl-CoA. (S)-3-Hydroxybutanoyl-CoA + NAD+ <=> Acetoacetyl-CoA + NADH + H+ (R01975, EC 1.1.1.35). Catalysed by 3-hydroxyacyl-CoA dehydrogenase / enoyl-CoA hydratase / 3-hydroxybutyryl-CoA epimerase: fadJ; 3-hydroxyacyl-CoA dehydrogenase / enoyl-CoA hydratase / 3-hydroxybutyryl-CoA epimerase / enoyl-CoA isomerase: fadB.
(28) Acetoacetyl-CoA <=> Acetyl-CoA. 2 Acetyl-CoA <=> CoA + Acetoacetyl-CoA (R00238, EC 2.3.1.16, 2.3.1.9). Catalysed by acetyl-CoA C-acetyltransferase: NF212_13815; acetyl-CoA acyltransferase: fadA, fadI.

Further reactions:
* (S)-3-Hydroxybutanoyl-CoA <=> (R)-3-Hydroxybutanoyl-CoA (R03276, EC 5.1.2.3). Catalysed by 3-hydroxyacyl-CoA dehydrogenase / enoyl-CoA hydratase / 3-hydroxybutyryl-CoA epimerase: fadJ; 3-hydroxyacyl-CoA dehydrogenase / enoyl-CoA hydratase / 3-hydroxybutyryl-CoA epimerase / enoyl-CoA isomerase: fadB.
* cis,cis-3,6-Dodecadienoyl-CoA <=> trans,cis-Lauro-2,6-dienoyl-CoA (R04756, EC 5.3.3.8). Catalysed by 3-hydroxyacyl-CoA dehydrogenase / enoyl-CoA hydratase / 3-hydroxybutyryl-CoA epimerase / enoyl-CoA isomerase: fadB.
* Primary alcohol <=> Aldehyde. Primary alcohol + NAD+ <=> Aldehyde + NADH + H+ (R00623, EC 1.1.1.1). Catalysed by S-(hydroxymethyl)glutathione dehydrogenase / alcohol dehydrogenase: NF212_08670; acetaldehyde dehydrogenase / alcohol dehydrogenase: adhE (NF212_11690).

This pathway is Fatty acid degradation - Parasalinivibrio latis.
KEGG pathway plas00071
Class: Metabolism > Lipid metabolism

Modules complete in this genome:
* beta-Oxidation (M00087)
